# Streptomycin biosynthesis - Aminobacter niigataensis
KEGG pathway anj00521
Organism: Aminobacter niigataensis (Prokaryotes > Bacteria > Alphaproteobacteria > Aminobacter)
Projected from a reference pathway through KEGG orthologs, so not all of it need apply to this organism.
Class: Metabolism > Biosynthesis of other secondary metabolites

dTDP-L-Rha biosynthesis, Glc-1P => dTDP-L-Rha (module M00793, complete in this genome)
1. D-Glucose 1-phosphate => dTDP-glucose. dTTP + D-Glucose 1-phosphate <=> Diphosphate + dTDP-glucose (R02328, EC 2.7.7.24). Catalysed by glucose-1-phosphate thymidylyltransferase: rfbA (AMD1_1249).
2. dTDP-glucose => dTDP-4-oxo-6-deoxy-D-glucose. dTDP-glucose <=> dTDP-4-oxo-6-deoxy-D-glucose + H2O (R06513, EC 4.2.1.46). Catalysed by dTDP-glucose 4,6-dehydratase: rffG (AMD1_1251).
3. dTDP-4-oxo-6-deoxy-D-glucose <=> dTDP-4-dehydro-beta-L-rhamnose (R06514, EC 5.1.3.13). Catalysed by dTDP-4-dehydrorhamnose 3,5-epimerase: rfbC (AMD1_1250), AMD1_2132.
4. dTDP-4-dehydro-beta-L-rhamnose => dTDP-L-rhamnose. dTDP-L-rhamnose + NADP+ <=> dTDP-4-dehydro-beta-L-rhamnose + NADPH + H+ (R02777, EC 1.1.1.133). Catalysed by dTDP-4-dehydrorhamnose reductase: AMD1_1252.

Further reactions
  D-Glucose 1-phosphate <=> D-Glucose 6-phosphate (R08639, EC 5.4.2.2). Catalysed by phosphoglucomutase: pgm (AMD1_4446); phosphomannomutase / phosphoglucomutase: AMD1_4436.
  1D-myo-Inositol 3-phosphate => myo-Inositol. 1D-myo-Inositol 3-phosphate + H2O <=> myo-Inositol + Orthophosphate (R01187, EC 3.1.3.25). Catalysed by myo-inositol-1(or 4)-monophosphatase: suhB (AMD1_1417), suhB (AMD1_1598), AMD1_1599, AMD1_4132.
  myo-Inositol => 2,4,6/3,5-Pentahydroxycyclohexanone. myo-Inositol + NAD+ <=> 2,4,6/3,5-Pentahydroxycyclohexanone + NADH + H+ (R01183, EC 1.1.1.18). Catalysed by myo-inositol 2-dehydrogenase / D-chiro-inositol 1-dehydrogenase: idhA (AMD1_2137).
  D-Glucose => D-Glucose 6-phosphate. ATP + D-Glucose <=> ADP + D-Glucose 6-phosphate (R00299, EC 2.7.1.2). Catalysed by glucokinase: glk (AMD1_0725).

Modules complete in this genome
  dTDP-L-Rha biosynthesis, Glc-1P => dTDP-L-Rha (M00793)
